A KEGG organism pathway
Organism: Rhodococcus indonesiensis (Prokaryotes > Bacteria > Actinomycetota > Rhodococcus)
Derived from the reference map by orthology, which does not show that the pathway is active here.
Only part of this genome's gene assignments is listed here.

Interactions and regulation (reference wiring, genes placed by orthology)
  Cobamide coenzyme activates mutA/scpA.

Genes
  mutA (ACM26Y_12545): methylmalonyl-CoA mutase [K01847; EC 5.4.99.2]
  scpA (ACM26Y_12550): methylmalonyl-CoA mutase [K01847; EC 5.4.99.2]

Name of this pathway: Cobalamin transport and metabolism - Rhodococcus indonesiensis
KEGG pathway rio04980
Class: Organismal Systems > Digestive system
